One subsystem of Gut microbiome atlas model msp_0423, a genome-scale metabolic model of unclassified Oscillibacter (metagenomic species pangenome msp_0423): 8 reactions.
The model file names no subsystems; reactions are grouped by the subsystem or pathway that their identifiers have in BiGG, VMH, KEGG or MetaCyc, so a group may be only a fragment of its pathway.

1. UDP-N-acetylmuramoyl-L-alanyl-D-glutamyl-L-lysine:alanyl-D-alanine, EC 6.3.2.10
   ATP + Ala-Ala + UDP-N-acetylmuramoyl-L-alanyl-D-glutamyl-L-lysine -> ADP + Phosphate + H+ + UDP-N-acetylmuramoyl-L-alanyl-D-glutamyl-L-lysyl-D-alanyl-D-alanine  (cytosol)

2. UDP-N-acetylmuramoyl-L-alanyl-D-glutamyl-L-lysine:alanyl-D-alanine, EC 6.3.2.10
   ATP + Ala-Ala + UDP-N-acetylmuramoyl-L-alanyl-gamma-D-glutamyl-L-lysine -> ADP + Phosphate + H+ + UDPMurAc(oyl-L-Ala-D-gamma-Glu-L-Lys-D-Ala-D-Ala)  (cytosol)

3. UDPMurAc(oyl-L-Ala-D-gamma-Glu-L-Lys-D-Ala-D-Ala):undecaprenyl-, EC 2.7.8.13
   Undecaprenylphosphate + UDPMurAc(oyl-L-Ala-D-gamma-Glu-L-Lys-D-Ala-D-Ala) <-> UMP + MurAc(oyl-L-Ala-D-gamma-Glu-L-Lys-D-Ala-D-Ala)-diphospho- undecaprenol  (cytosol)

4. UDPMurAc(oyl-L-Ala-D-gamma-Glu-L-Lys-D-Ala-D-Ala):undecaprenyl-, EC 2.7.8.13
   Undecaprenylphosphate + UDP-N-acetylmuramoyl-L-alanyl-D-glutamyl-6-carboxy-L-lysyl-D-alanyl- D-alanine <-> UMP + Undecaprenyl-diphospho-N-acetylmuramoyl-L-alanyl-D-glutamyl-meso-2-6-diaminopimeloyl-D-alanyl-D-alanine  (cytosol)

5. UDP-N-acetylglucosamine-N-acetylmuramyl-(pentapeptide)pyrophosphoryl-undecaprenol N-acetylglucosamine transferase, EC 2.4.1.227
   UDP-N-acetylglucosamine + Undecaprenyl-diphospho-N-acetylmuramoyl-L-alanyl-D-glutamyl-meso-2-6-diaminopimeloyl-D-alanyl-D-alanine <-> UDP + Undecaprenyl-diphospho-N-acetylmuramoyl--N-acetylglucosamine-L-ala-D-glu-meso-2-6-diaminopimeloyl-D-ala-D-ala  (cytosol)

6. UDP-N-acetylglucosamine-N-acetylmuramyl-(pentapeptide)pyrophosphoryl-undecaprenol N-acetylglucosamine transferase, EC 2.4.1.227
   UDP-N-acetylglucosamine + MurAc(oyl-L-Ala-D-gamma-Glu-L-Lys-D-Ala-D-Ala)-diphospho- undecaprenol <-> UDP + Undecaprenyl-diphospho-N-acetylmuramoyl-(N-acetylglucosamine)-L-alanyl-gamma-D-glutamyl-L-lysyl-D-alanyl-D-alanine  (cytosol)

7. Undecaprenyl-diphospho-N-acetylmuramoyl-(N-acetylglucosamine)-, EC 6.3.1.2
   ATP + NH3 + Undecaprenyl-diphospho-N-acetylmuramoyl-(N-acetylglucosamine)-L-alanyl-gamma-D-glutamyl-L-lysyl-D-alanyl-D-alanine -> ADP + Phosphate + H+ + Undecaprenyl-diphospho-N-acetylmuramoyl-(N-acetylglucosamine)-L-alanyl-D-isoglutaminyl-L-lysyl-D-alanyl-D-alanine  (cytosol)

8. Undecaprenyl-diphosphate phosphohydrolase, EC 3.6.1.27
   H2O + Bactoprenyl diphosphate -> Phosphate + H+ + Undecaprenylphosphate  (cytosol)

Subsystem: Peptidoglycan biosynthesis